Steroid biosynthesis - Megalobrama amblycephala (Wuchang bream)
KEGG pathway mamb00100
Organism: Megalobrama amblycephala (Wuchang bream) (Eukaryotes > Animals > Fishes > Cypriniformes)
The steps and any description are KEGG's general ones. This genome's genes are matched to them by orthology.
Class: Metabolism > Lipid metabolism

## Cholesterol biosynthesis, FPP => cholesterol (module M00101, complete in this genome)
Step 1: trans,trans-Farnesyl diphosphate => Presqualene diphosphate. 2 trans,trans-Farnesyl diphosphate <=> Diphosphate + Presqualene diphosphate (R00702, EC 2.5.1.21). Catalysed by farnesyl-diphosphate farnesyltransferase: fdft1 (125278587).
Step 2: Presqualene diphosphate => Squalene. Presqualene diphosphate + NADPH + H+ <=> Diphosphate + Squalene + NADP+ (R02872, EC 2.5.1.21). Catalysed by farnesyl-diphosphate farnesyltransferase: fdft1.
Step 3: Squalene => (S)-2,3-Epoxysqualene. Squalene + Oxygen + [Reduced NADPH---hemoprotein reductase] <=> (S)-2,3-Epoxysqualene + [Oxidized NADPH---hemoprotein reductase] + H2O (R02874, EC 1.14.14.17). Catalysed by squalene monooxygenase: sqlea (125243770), sqleb (125275704).
Step 4: (S)-2,3-Epoxysqualene <=> Lanosterol (R03199, EC 5.4.99.7). Catalysed by lanosterol synthase: lss (125270564).
Step 5: Lanosterol => 4,4-Dimethyl-5alpha-cholesta-8,14,24-trien-3beta-ol. Lanosterol + 3 [Reduced NADPH---hemoprotein reductase] + 3 Oxygen <=> 4,4-Dimethyl-5alpha-cholesta-8,14,24-trien-3beta-ol + Formate + 3 [Oxidized NADPH---hemoprotein reductase] + 4 H2O (R05640, EC 1.14.14.154). Catalysed by sterol 14alpha-demethylase: cyp51a1 (125276031).
Step 6: 4,4-Dimethyl-5alpha-cholesta-8,14,24-trien-3beta-ol => 14-Demethyllanosterol. 14-Demethyllanosterol + NADP+ <=> 4,4-Dimethyl-5alpha-cholesta-8,14,24-trien-3beta-ol + NADPH + H+ (R05639, EC 1.3.1.70). Catalysed by Delta14-sterol reductase: tm7sf2 (125260960); Delta14-sterol reductase (lamin-B receptor): lbr (125278270).
Step 7: 14-Demethyllanosterol => 4alpha-Methylzymosterol-4-carboxylate. 14-Demethyllanosterol + 6 Ferrocytochrome b5 + 3 Oxygen + 6 H+ <=> 4alpha-Methylzymosterol-4-carboxylate + 6 Ferricytochrome b5 + 4 H2O (R07509, EC 1.14.18.9). Catalysed by methylsterol monooxygenase: msmo1 (125272612).
Step 8: 4alpha-Methylzymosterol-4-carboxylate => 3-Keto-4-methylzymosterol. 4alpha-Methylzymosterol-4-carboxylate + NADP+ <=> 3-Keto-4-methylzymosterol + NADPH + H+ + CO2 (R07494, EC 1.1.1.170). Catalysed by sterol-4alpha-carboxylate 3-dehydrogenase (decarboxylating): nsdhl (125259117).
Step 9: 3-Keto-4-methylzymosterol => 4alpha-Methylzymosterol. 3-Keto-4-methylzymosterol + NADPH + H+ <=> 4alpha-Methylzymosterol + NADP+ (R07495, EC 1.1.1.270). Catalysed by 17beta-estradiol 17-dehydrogenase / 3beta-hydroxysteroid 3-dehydrogenase: hsd17b7 (125274024).
Step 10: 4alpha-Methylzymosterol => 4alpha-Carboxy-5alpha-cholesta-8,24-dien-3beta-ol. 4alpha-Methylzymosterol + 6 Ferrocytochrome b5 + 3 Oxygen + 6 H+ <=> 4alpha-Carboxy-5alpha-cholesta-8,24-dien-3beta-ol + 6 Ferricytochrome b5 + 4 H2O (R12403, EC 1.14.18.9). Catalysed by methylsterol monooxygenase: msmo1.
Step 11: 4alpha-Carboxy-5alpha-cholesta-8,24-dien-3beta-ol => Zymosterone. 4alpha-Carboxy-5alpha-cholesta-8,24-dien-3beta-ol + NADP+ <=> Zymosterone + NADPH + H+ + CO2 (R12404, EC 1.1.1.170). Catalysed by sterol-4alpha-carboxylate 3-dehydrogenase (decarboxylating): nsdhl.
Step 12: Zymosterone => Zymosterol. Zymosterone + NADPH + H+ <=> Zymosterol + NADP+ (R12405, EC 1.1.1.270). Catalysed by 17beta-estradiol 17-dehydrogenase / 3beta-hydroxysteroid 3-dehydrogenase: hsd17b7.
Step 13: Zymosterol <=> 5alpha-Cholest-8-en-3beta-ol. Zymosterol + NADPH + H+ <=> 5alpha-Cholest-8-en-3beta-ol + NADP+ (R07498, EC 1.3.1.72). Catalysed by Delta24-sterol reductase: dhcr24 (125279115).
Step 14: 5alpha-Cholest-8-en-3beta-ol => Lathosterol. Lathosterol <=> 5alpha-Cholest-8-en-3beta-ol (R03353, EC 5.3.3.5). Catalysed by cholestenol Delta-isomerase: 125260525.
Step 15: Lathosterol => 7-Dehydrocholesterol. Lathosterol + 2 Ferrocytochrome b5 + Oxygen + 2 H+ <=> 7-Dehydrocholesterol + 2 Ferricytochrome b5 + 2 H2O (R07215, EC 1.14.19.20). Catalysed by Delta7-sterol 5-desaturase: sc5d (125252773).
Step 16: 7-Dehydrocholesterol => Cholesterol. Cholesterol + NAD+ <=> 7-Dehydrocholesterol + NADH + H+ (R01451, EC 1.3.1.21). Catalysed by 7-dehydrocholesterol reductase: dhcr7 (125265762). Alternatively: Cholesterol + NADP+ <=> 7-Dehydrocholesterol + NADPH + H+ (R01456, EC 1.3.1.21). Catalysed by 7-dehydrocholesterol reductase: dhcr7.

## Cholecalciferol biosynthesis (module M00103, complete in this genome)
Step 1: 7-Dehydrocholesterol => Vitamin D3. 7-Dehydrocholesterol + hn <=> Vitamin D3 (R03311). Non-enzymatic.
Step 2: Vitamin D3 => Calcidiol. Calcidiol + [Oxidized NADPH---hemoprotein reductase] + H2O <=> Vitamin D3 + [Reduced NADPH---hemoprotein reductase] + Oxygen (R03611, EC 1.14.14.24). Catalysed by vitamin D 25-hydroxylase: cyp2r1 (125264640).
Step 3: Calcidiol => Calcitriol. Calcidiol + 2 Reduced adrenal ferredoxin + 2 H+ + Oxygen <=> Calcitriol + Oxidized adrenal ferredoxin + H2O (R03610, EC 1.14.15.18). Catalysed by calcidiol 1-monooxygenase (25-hydroxyvitamin D3 1alpha-hydroxylase): cyp27b1 (125256888), 125261911.

## Further reactions
* Obtusifoliol => 4alpha-Methyl-5alpha-ergosta-8,14,24(28)-trien-3beta-ol. Obtusifoliol + 3 [Reduced NADPH---hemoprotein reductase] + 3 Oxygen <=> 4alpha-Methyl-5alpha-ergosta-8,14,24(28)-trien-3beta-ol + Formate + 3 [Oxidized NADPH---hemoprotein reductase] + 4 H2O (R05731, EC 1.14.14.154). Catalysed by sterol 14alpha-demethylase: cyp51a1.
* 4alpha-Methyl-5alpha-ergosta-8,14,24(28)-trien-3beta-ol => 4alpha-Methylfecosterol. 4alpha-Methyl-5alpha-ergosta-8,14,24(28)-trien-3beta-ol + NADPH + H+ <=> 4alpha-Methylfecosterol + NADP+ (R07483, EC 1.3.1.70). Catalysed by Delta14-sterol reductase: tm7sf2.
* 4alpha-Methylfecosterol <=> 24-Methylenelophenol (R07484, EC 5.3.3.5). Catalysed by cholestenol Delta-isomerase: 125260525.
* Delta7-Avenasterol => 5-Dehydroavenasterol. Delta7-Avenasterol + 2 Ferrocytochrome b5 + Oxygen + 2 H+ <=> 5-Dehydroavenasterol + 2 Ferricytochrome b5 + 2 H2O (R07486, EC 1.14.19.20). Catalysed by Delta7-sterol 5-desaturase: sc5d.
* 5-Dehydroavenasterol <=> Isofucosterol (R07487, EC 1.3.1.21). Catalysed by 7-dehydrocholesterol reductase: dhcr7.
* Isofucosterol => beta-Sitosterol. Isofucosterol + NADPH + H+ <=> beta-Sitosterol + NADP+ (R07488, EC 1.3.1.-). Catalysed by Delta24-sterol reductase: dhcr24.
* Episterol => 5-Dehydroepisterol. Episterol + 2 Ferrocytochrome b5 + Oxygen + 2 H+ <=> 5-Dehydroepisterol + 2 Ferricytochrome b5 + 2 H2O (R07491, EC 1.14.19.20). Catalysed by Delta7-sterol 5-desaturase: sc5d.
* 5-Dehydroepisterol <=> 24-Methylenecholesterol (R07492, EC 1.3.1.21). Catalysed by 7-dehydrocholesterol reductase: dhcr7.
* 24-Methylenecholesterol => Campesterol. 24-Methylenecholesterol + NADPH + H+ <=> Campesterol + NADP+ (R07493, EC 1.3.1.-). Catalysed by Delta24-sterol reductase: dhcr24.
* Episterol => 5,7,24(28)-Ergostatrienol. Episterol + 2 Ferrocytochrome b5 + Oxygen + 2 H+ <=> 5,7,24(28)-Ergostatrienol + 2 Ferricytochrome b5 + 2 H2O (R07505). Catalysed by Delta7-sterol 5-desaturase: sc5d.
* 24-Methylenecholesterol => 24-epi-Campesterol. 24-Methylenecholesterol + NADPH + H+ <=> 24-epi-Campesterol + NADP+ (R11096, EC 1.3.1.-). Catalysed by Delta24-sterol reductase: dhcr24.
* Lanosterol <=> 24,25-Dihydrolanosterol. Lanosterol + NADPH + H+ <=> 24,25-Dihydrolanosterol + NADP+ (R03689, EC 1.3.1.72). Catalysed by Delta24-sterol reductase: dhcr24.
* Lanosterol => 4,4-Dimethyl-5alpha-cholesta-8,14,24-trien-3beta-ol. Lanosterol + 6 Reduced ferredoxin + 6 H+ + 3 Oxygen <=> 4,4-Dimethyl-5alpha-cholesta-8,14,24-trien-3beta-ol + Formate + 6 Oxidized ferredoxin + 4 H2O (R12323, EC 1.14.15.36). Catalysed by sterol 14alpha-demethylase: cyp51a1.
* 14-Demethyllanosterol <=> 4,4-Dimethyl-5alpha-cholesta-8-en-3beta-ol. 14-Demethyllanosterol + NADPH + H+ <=> 4,4-Dimethyl-5alpha-cholesta-8-en-3beta-ol + NADP+ (R07499, EC 1.3.1.72). Catalysed by Delta24-sterol reductase: dhcr24.
* Zymosterol <=> 5alpha-Cholesta-7,24-dien-3beta-ol (R04804, EC 5.3.3.5). Catalysed by cholestenol Delta-isomerase: 125260525.
* 7-Dehydrodesmosterol <=> 7-Dehydrocholesterol. 7-Dehydrodesmosterol + NADPH + H+ <=> 7-Dehydrocholesterol + NADP+ (R07507, EC 1.3.1.72). Catalysed by Delta24-sterol reductase: dhcr24.
* Lathosterol <=> 5alpha-Cholesta-7,24-dien-3beta-ol. Lathosterol + NADP+ <=> 5alpha-Cholesta-7,24-dien-3beta-ol + NADPH + H+ (R05703, EC 1.3.1.72). Catalysed by Delta24-sterol reductase: dhcr24.
* Cholesterol <=> Desmosterol. Cholesterol + NADP+ <=> Desmosterol + H+ + NADPH (R01457, EC 1.3.1.72). Catalysed by Delta24-sterol reductase: dhcr24.
* Cholesterol <=> Cholesterol ester. Acyl-CoA + Cholesterol <=> CoA + Cholesterol ester (R01461, EC 2.3.1.26). Catalysed by sterol O-acyltransferase: soat2 (125273400), soat1 (125279535).
* Cholesterol ester => Cholesterol. Cholesterol ester + H2O <=> Cholesterol + Fatty acid (R01462, EC 3.1.1.13). Catalysed by lysosomal acid lipase/cholesteryl ester hydrolase: lipf (125255911); bile salt-stimulated lipase: 125252089, 125252776.
* Calcidiol => Secalciferol. Calcidiol + 2 Reduced adrenal ferredoxin + 2 H+ + Oxygen <=> Secalciferol + 2 Oxidized adrenal ferredoxin + H2O (R09516, EC 1.14.15.16). Catalysed by vitamin D3 24-hydroxylase: cyp24a1 (125273354).
* Calcitriol => Calcitetrol. Calcitriol + 2 Reduced adrenal ferredoxin + 2 H+ + Oxygen <=> Calcitetrol + 2 Oxidized adrenal ferredoxin + H2O (R09515, EC 1.14.15.16). Catalysed by vitamin D3 24-hydroxylase: cyp24a1.

## Modules complete in this genome
* Cholecalciferol biosynthesis (M00103)
* Cholesterol biosynthesis, FPP => cholesterol (M00101)
